Organism: Ziziphus jujuba
Source: PlantRegMap
Method: promoter scan with the factor's binding motif, no further support

Genes with the motif in their promoter (665):
LOC107403400, LOC107403409, LOC107403458, LOC107403460, LOC107403511, LOC107403586, LOC107403739, LOC107403869, LOC107403871, LOC107403921, LOC107403940, LOC107404024, LOC107404062, LOC107404073, LOC107404104, LOC107404118, LOC107404177, LOC107404178, LOC107404199, LOC107404287, LOC107404364, LOC107404378, LOC107404382, LOC107404559, LOC107404599,
LOC107404668, LOC107404705, LOC107404840, LOC107404946, LOC107405100, LOC107405119, LOC107405141, LOC107405147, LOC107405163, LOC107405302, LOC107405371, LOC107405454, LOC107405458, LOC107405553, LOC107405559, LOC107405606, LOC107405616, LOC107405716, LOC107405810, LOC107405842, LOC107405849, LOC107405871, LOC107405922, LOC107405968, LOC107406000,
LOC107406026, LOC107406138, LOC107406287, LOC107406334, LOC107406404, LOC107406432, LOC107406497, LOC107406537, LOC107406553, LOC107406569, LOC107406607, LOC107406641, LOC107406739, LOC107406771, LOC107406857, LOC107406900, LOC107406922, LOC107407152, LOC107407161, LOC107407164, LOC107407170, LOC107407172, LOC107407178, LOC107407221, LOC107407244,
LOC107407289, LOC107407313, LOC107407328, LOC107407376, LOC107407414, LOC107407430, LOC107407456, LOC107407467, LOC107407490, LOC107407555, LOC107407572, LOC107407685, LOC107407772, LOC107407779, LOC107407782, LOC107407817, LOC107407834, LOC107407845, LOC107407885, LOC107407911, LOC107407927, LOC107407957, LOC107407973, LOC107408026, LOC107408053,
LOC107408062, LOC107408072, LOC107408193, LOC107408260, LOC107408315, LOC107408316, LOC107408332, LOC107408348, LOC107408506, LOC107408665, LOC107408698, LOC107408820, LOC107408899, LOC107409360, LOC107409370, LOC107409419, LOC107409592, LOC107409596, LOC107409659, LOC107409780, LOC107409799, LOC107409864, LOC107410004, LOC107410046, LOC107410226,
LOC107410228, LOC107410250, LOC107410435, LOC107410451, LOC107410540, LOC107410562, LOC107410613, LOC107410616, LOC107410620, LOC107410625, LOC107410634, LOC107410858, LOC107410872, LOC107410907, LOC107411020, LOC107411043, LOC107411048, LOC107411147, LOC107411165, LOC107411204, LOC107411215, LOC107411239, LOC107411312, LOC107411420, LOC107411423,
LOC107411460, LOC107411512, LOC107411518, LOC107411537, LOC107411583, LOC107411586, LOC107411645, LOC107411659, LOC107411729, LOC107411735, LOC107411743, LOC107411745, LOC107411772, LOC107411792, LOC107411793, LOC107411838, LOC107411940, LOC107412035, LOC107412080, LOC107412113, LOC107412136, LOC107412146, LOC107412162, LOC107412246, LOC107412288,
LOC107412320, LOC107412325, LOC107412409, LOC107412439, LOC107412458, LOC107412461, LOC107412465, LOC107412541, LOC107412609, LOC107412676, LOC107412911, LOC107412924, LOC107412929, LOC107412960, LOC107412984, LOC107413025, LOC107413041, LOC107413149, LOC107413158, LOC107413195, LOC107413210, LOC107413212, LOC107413261, LOC107413274, LOC107413279,
LOC107413280, LOC107413289, LOC107413373, LOC107413385, LOC107413387, LOC107413455, LOC107413481, LOC107413484, LOC107413552, LOC107413733, LOC107413951, LOC107413965, LOC107414053, LOC107414073, LOC107414152, LOC107414167, LOC107414185, LOC107414193, LOC107414285, LOC107414358, LOC107414554, LOC107414599, LOC107414675, LOC107414690, LOC107414697,
LOC107414792, LOC107414815, LOC107414886, LOC107414888, LOC107414916, LOC107414981, LOC107414982, LOC107415023, LOC107415097, LOC107415123, LOC107415193, LOC107415251, LOC107415253, LOC107415382, LOC107415436, LOC107415449, LOC107415477, LOC107415480, LOC107415498, LOC107415510, LOC107415542, LOC107415604, LOC107415723, LOC107415758, LOC107415805,
LOC107415881, LOC107415969, LOC107416005, LOC107416048, LOC107416049, LOC107416195, LOC107416248, LOC107416273, LOC107416294, LOC107416300, LOC107416304, LOC107416308, LOC107416310, LOC107416452, LOC107416527, LOC107416555, LOC107416607, LOC107416836, LOC107416929, LOC107416969, LOC107416973, LOC107417017, LOC107417108, LOC107417237, LOC107417382,
LOC107417405, LOC107417578, LOC107417634, LOC107417662, LOC107417663, LOC107417698, LOC107417705, LOC107417749, LOC107417766, LOC107417767, LOC107417871, LOC107417956, LOC107417976, LOC107417986, LOC107418019, LOC107418049, LOC107418050, LOC107418076, LOC107418137, LOC107418184, LOC107418193, LOC107418217, LOC107418343, LOC107418344, LOC107418346,
LOC107418372, LOC107418375, LOC107418376, LOC107418381, LOC107418424, LOC107418445, LOC107418448, LOC107418548, LOC107418557, LOC107418573, LOC107418589, LOC107418664, LOC107418670, LOC107418686, LOC107418694, LOC107418743, LOC107418764, LOC107418816, LOC107418835, LOC107418854, LOC107418907, LOC107418916, LOC107418965, LOC107419004, LOC107419014,
LOC107419019, LOC107419083, LOC107419088, LOC107419096, LOC107419140, LOC107419223, LOC107419229, LOC107419277, LOC107419305, LOC107419364, LOC107419365, LOC107419399, LOC107419404, LOC107419507, LOC107419595, LOC107419596, LOC107419699, LOC107419712, LOC107419793, LOC107419795, LOC107419842, LOC107419850, LOC107419923, LOC107419945, LOC107419968,
LOC107419970, LOC107419978, LOC107420044, LOC107420055, LOC107420087, LOC107420097, LOC107420098, LOC107420177, LOC107420201, LOC107420228, LOC107420249, LOC107420283, LOC107420308, LOC107420323, LOC107420333, LOC107420403, LOC107420435, LOC107420563, LOC107420590, LOC107420685, LOC107420730, LOC107420817, LOC107421013, LOC107421127, LOC107421198,
LOC107421202, LOC107421337, LOC107421373, LOC107421381, LOC107421397, LOC107421486, LOC107421648, LOC107421661, LOC107421730, LOC107421811, LOC107421820, LOC107421832, LOC107421861, LOC107421956, LOC107422021, LOC107422038, LOC107422050, LOC107422116, LOC107422119, LOC107422200, LOC107422250, LOC107422271, LOC107422281, LOC107422313, LOC107422621,
LOC107422637, LOC107422704, LOC107422753, LOC107422802, LOC107423070, LOC107423094, LOC107423133, LOC107423187, LOC107423190, LOC107423276, LOC107423320, LOC107423381, LOC107423496, LOC107423504, LOC107423506, LOC107423516, LOC107423520, LOC107423527, LOC107423565, LOC107423611, LOC107423620, LOC107423626, LOC107423679, LOC107423680, LOC107423698,
LOC107423714, LOC107423717, LOC107423798, LOC107423933, LOC107423980, LOC107423981, LOC107424108, LOC107424150, LOC107424227, LOC107424314, LOC107424349, LOC107424359, LOC107424421, LOC107424423, LOC107424426, LOC107424467, LOC107424473, LOC107424530, LOC107424533, LOC107424548, LOC107424553, LOC107424568, LOC107424602, LOC107424610, LOC107424615,
LOC107424648, LOC107424656, LOC107424742, LOC107424746, LOC107424801, LOC107424803, LOC107424847, LOC107424870, LOC107424873, LOC107425102, LOC107425149, LOC107425265, LOC107425270, LOC107425286, LOC107425312, LOC107425317, LOC107425336, LOC107425398, LOC107425439, LOC107425444, LOC107425519, LOC107425560, LOC107425637, LOC107425645, LOC107425737,
LOC107425784, LOC107425798, LOC107425807, LOC107425826, LOC107425981, LOC107425982, LOC107426102, LOC107426155, LOC107426228, LOC107426334, LOC107426341, LOC107426342, LOC107426361, LOC107426520, LOC107426554, LOC107426583, LOC107426592, LOC107426633, LOC107426645, LOC107426658, LOC107426721, LOC107426751, LOC107426776, LOC107426813, LOC107426959,
LOC107426962, LOC107427003, LOC107427008, LOC107427013, LOC107427041, LOC107427045, LOC107427053, LOC107427078, LOC107427270, LOC107427350, LOC107427353, LOC107427381, LOC107427440, LOC107427690, LOC107427812, LOC107427823, LOC107427850, LOC107427883, LOC107427990, LOC107428059, LOC107428123, LOC107428124, LOC107428126, LOC107428128, LOC107428161,
LOC107428167, LOC107428227, LOC107428235, LOC107428260, LOC107428432, LOC107428483, LOC107428518, LOC107428521, LOC107428524, LOC107428551, LOC107428716, LOC107428751, LOC107428786, LOC107428790, LOC107428877, LOC107428881, LOC107428961, LOC107429115, LOC107429152, LOC107429169, LOC107429285, LOC107429369, LOC107429514, LOC107429652, LOC107429839,
LOC107429840, LOC107430153, LOC107430235, LOC107430239, LOC107430302, LOC107430311, LOC107430370, LOC107430371, LOC107430372, LOC107430438, LOC107430653, LOC107430718, LOC107430731, LOC107430810, LOC107430860, LOC107430869, LOC107430895, LOC107430906, LOC107430936, LOC107430966, LOC107431300, LOC107431387, LOC107431392, LOC107431535, LOC107431586,
LOC107431621, LOC107431654, LOC107431692, LOC107431694, LOC107431753, LOC107431786, LOC107431793, LOC107431818, LOC107431819, LOC107431842, LOC107431853, LOC107431877, LOC107431889, LOC107431898, LOC107431943, LOC107432044, LOC107432142, LOC107432148, LOC107432253, LOC107432312, LOC107432444, LOC107432457, LOC107432466, LOC107432479, LOC107432527,
LOC107432782, LOC107433013, LOC107433168, LOC107433169, LOC107433190, LOC107433193, LOC107433218, LOC107433256, LOC107433283, LOC107433313, LOC107433346, LOC107433358, LOC107433493, LOC107433744, LOC107433754, LOC107433755, LOC107433888, LOC107433891, LOC107433903, LOC107433924, LOC107433936, LOC107434123, LOC107434173, LOC107434218, LOC107434323,
LOC107434396, LOC107434424, LOC107434561, LOC107434582, LOC107434629, LOC107434693, LOC107434699, LOC107434740, LOC107434745, LOC107434760, LOC107434800, LOC107434811, LOC107434838, LOC107434983, LOC107434992, LOC107435107, LOC107435259, LOC107435324, LOC107435342, LOC107435358, LOC107435368, LOC107435377, LOC107435465, LOC107435580, LOC107435638,
LOC107435761, LOC107435840, LOC107435844, LOC107435916, LOC107435918, LOC107435930, LOC107435962, TRNAG-GCC, TRNAK-UUU, TRNAN-GUU, TRNAP-AGG, TRNAQ-CUG, TRNAQ-UUG, TRNAR-CCG, TRNAV-AAC

Regulon: LOC107434918 targets
